Hopanoid biosynthesis in Bryocella elongata

Class: Secondary metabolite biosynthesis. Proteins placed by automatic annotation (unreviewed entries).

Other members. Genes: SAMN05421819_0838 (A0A1H5U200)
